Protein glycosylation in Malus baccata

Class: Protein modification. Proteins placed by automatic annotation (unreviewed entries).

Member: alpha-1,3-mannosyl-glycoprotein 2-beta-N-acetylglucosaminyltransferase (EC 2.4.1.101). Genes: C1H46_045259 (A0A540K4Q6), C1H46_025238 (A0A540LRR0), C1H46_000520 (A0A540NSB1)
  N(4)-(alpha-D-Man-(1->3)-[alpha-D-Man-(1->3)-[alpha-D-Man-(1->6)]-alpha-D-Man-(1->6)]-beta-D-Man-(1->4)-beta-D-GlcNAc-(1->4)-beta-D-GlcNAc)-L-asparaginyl-[protein] (N-glucan mannose isomer 5A1,2) + UDP-N-acetyl-alpha-D-glucosamine = N(4)-{beta-D-GlcNAc-(1->2)-alpha-D-Man-(1->3)-[alpha-D-Man-(1->3)-[alpha-D-Man-(1->6)]-alpha-D-Man-(1->6)]-beta-D-Man-(1->4)-beta-D-GlcNAc-(1->4)-beta-D-GlcNAc}-L-asparaginyl-[protein] + UDP + H(+) [RHEA:11456]
Member: alpha-1,6-mannosyl-glycoprotein 2-beta-N-acetylglucosaminyltransferase (EC 2.4.1.143). Genes: C1H46_038956 (A0A540KMU5)
  an N(4)-{beta-D-GlcNAc-(1->2)-alpha-D-Man-(1->3)-[alpha-D-Man-(1->6)]-beta-D-Man-(1->4)-beta-D-GlcNAc-(1->4)-beta-D-GlcNAc}-L-asparaginyl-[protein] + UDP-N-acetyl-alpha-D-glucosamine = N(4)-{beta-D-GlcNAc-(1->2)-alpha-D-Man-(1->3)-[beta-D-GlcNAc-(1->2)-alpha-D-Man-(1->6)]-beta-D-Man-(1->4)-beta-D-GlcNAc-(1->4)-beta-D-GlcNAc}-L-asparaginyl-[protein] + UDP + H(+) [RHEA:12941]
Member. Genes: C1H46_004039 (A0A540NGZ9)
  ATP + H2O = ADP + phosphate + H(+) [RHEA:13065]
Member: UDP-N-acetylglucosamine--dolichyl-phosphate N-acetylglucosaminephosphotransferase (EC 2.7.8.15). Genes: C1H46_008507 (A0A540N474), C1H46_002659 (A0A540NLA8)
  a di-trans,poly-cis-dolichyl phosphate + UDP-N-acetyl-alpha-D-glucosamine = an N-acetyl-alpha-D-glucosaminyl-diphospho-di-trans,poly-cis-dolichol + UMP [RHEA:13289]
Member: dolichyl-phosphate beta-D-mannosyltransferase (EC 2.4.1.83). Genes: C1H46_014690 (A0A540MLI7)
  a di-trans,poly-cis-dolichyl phosphate + GDP-alpha-D-mannose = a di-trans,poly-cis-dolichyl beta-D-mannosyl phosphate + GDP [RHEA:21184]
Member: dolichyl-diphosphooligosaccharide--protein glycotransferase (EC 2.4.99.18). Genes: C1H46_039918 (A0A540KK01), C1H46_035476 (A0A540KY40), C1H46_024508 (A0A540LTW5), C1H46_012039 (A0A540MVL2)
  a di-trans,poly-cis-dolichyl diphosphooligosaccharide + L-asparaginyl-[protein] = N(4)-(oligosaccharide-(1->4)-N-acetyl-beta-D-glucosaminyl-(1->4)-N-acetyl-beta-D-glucosaminyl)-L-asparaginyl-[protein] + a di-trans,poly-cis-dolichyl diphosphate + H(+) [RHEA:22980]
Member: GDP-Man:Man1GlcNAc2-PP-dolichol alpha-1,3-mannosyltransferase (EC 2.4.1.132); GDP-Man:Man2GlcNAc2-PP-dolichol alpha-1,6-mannosyltransferase (EC 2.4.1.257). Genes: C1H46_011324 (A0A540MY05)
  a beta-D-Man-(1->4)-beta-D-GlcNAc-(1->4)-alpha-D-GlcNAc-diphospho-di-trans,poly-cis-dolichol + GDP-alpha-D-mannose = an alpha-D-Man-(1->3)-beta-D-Man-(1->4)-beta-D-GlcNAc-(1->4)-alpha-D-GlcNAc-diphospho-di-trans,poly-cis-dolichol + GDP + H(+) [RHEA:29515]
  an alpha-D-Man-(1->3)-beta-D-Man-(1->4)-beta-D-GlcNAc-(1->4)-alpha-D-GlcNAc-diphospho-di-trans,poly-cis-dolichol + GDP-alpha-D-mannose = an alpha-D-Man-(1->3)-[alpha-D-Man-(1->6)]-beta-D-Man-(1->4)-beta-D-GlcNAc-(1->4)-alpha-D-GlcNAc-diphospho-di-trans,poly-cis-dolichol + GDP + H(+) [RHEA:29519]
Member: GDP-Man:Man3GlcNAc2-PP-dolichol alpha-1,2-mannosyltransferase (EC 2.4.1.131). Genes: C1H46_031092 (A0A540LAT6), C1H46_023246 (A0A540LXD3)
  an alpha-D-Man-(1->3)-[alpha-D-Man-(1->6)]-beta-D-Man-(1->4)-beta-D-GlcNAc-(1->4)-alpha-D-GlcNAc-diphospho-di-trans,poly-cis-dolichol + 2 GDP-alpha-D-mannose = an alpha-D-Man-(1->2)-alpha-D-Man-(1->2)-alpha-D-Man-(1->3)-[alpha-D-Man-(1->6)]-beta-D-Man-(1->4)-beta-D-GlcNAc-(1->4)-alpha-D-GlcNAc-diphospho-di-trans,poly-cis-dolichol + 2 GDP + 2 H(+) [RHEA:29523]
Member: ditrans,polycis-polyprenyl diphosphate synthase [(2E,6E)-farnesyl diphosphate specific] (EC 2.5.1.87). Genes: C1H46_005540 (A0A540NCR6)
  n isopentenyl diphosphate + (2E,6E)-farnesyl diphosphate = a di-trans,poly-cis-polyprenyl diphosphate + n diphosphate [RHEA:53008]
Other members. Genes: C1H46_045436 (A0A540K474), C1H46_044743 (A0A540K681), C1H46_044497 (A0A540K6Y5), C1H46_044136 (A0A540K7Z5), C1H46_044035 (A0A540K8D6), C1H46_041599 (A0A540KFE1), C1H46_041329 (A0A540KFX2), C1H46_041330 (A0A540KFX8), C1H46_040797 (A0A540KHH6), C1H46_040761 (A0A540KHL1), C1H46_040380 (A0A540KIP5), C1H46_039999 (A0A540KJS9), C1H46_039664 (A0A540KKM5), C1H46_039635 (A0A540KKW6), C1H46_038432 (A0A540KP85), C1H46_038434 (A0A540KP87), C1H46_038246 (A0A540KPZ0), C1H46_038080 (A0A540KQF5), C1H46_037010 (A0A540KTC7), C1H46_036189 (A0A540KVJ3), C1H46_035088 (A0A540KZ35), C1H46_033699 (A0A540L326), C1H46_033318 (A0A540L3S7), C1H46_032932 (A0A540L577), C1H46_032331 (A0A540L6I5), C1H46_031511 (A0A540L911), C1H46_030999 (A0A540LAE2), C1H46_030957 (A0A540LAK6), C1H46_029095 (A0A540LFV0), C1H46_027578 (A0A540LK70), C1H46_027362 (A0A540LKS7), C1H46_027306 (A0A540LL12), C1H46_025741 (A0A540LQF8), C1H46_025791 (A0A540LQS5), C1H46_025501 (A0A540LRG1), C1H46_024864 (A0A540LSY1), C1H46_024715 (A0A540LT89), C1H46_024745 (A0A540LTB8), C1H46_023492 (A0A540LWT9), C1H46_022525 (A0A540LZZ9), C1H46_022455 (A0A540M075), C1H46_022113 (A0A540M0N7), C1H46_021739 (A0A540M1P9), C1H46_021006 (A0A540M3L1), C1H46_020164 (A0A540M6R8), C1H46_019882 (A0A540M7A1), C1H46_019657 (A0A540M7I2), C1H46_019529 (A0A540M7V0), C1H46_019349 (A0A540M8B4), C1H46_017518 (A0A540MDF8), C1H46_016771 (A0A540MFS3), C1H46_015446 (A0A540MJL2), C1H46_015258 (A0A540ML71), C1H46_014442 (A0A540MMD1), C1H46_011596 (A0A540MVD6), C1H46_009079 (A0A540N2R0), C1H46_008114 (A0A540N5E1), C1H46_007996 (A0A540N5P6), C1H46_007998 (A0A540N5Q0), C1H46_006485 (A0A540NA77), C1H46_005927 (A0A540NBN6), C1H46_005566 (A0A540NCU3), C1H46_005484 (A0A540NEC7), C1H46_004627 (A0A540NGX5), C1H46_004033 (A0A540NH06), C1H46_003140 (A0A540NJB9), C1H46_002710 (A0A540NKV0), C1H46_002070 (A0A540NN12)
